Pyridoxine 5'-phosphate biosynthesis in Limosa lapponica baueri

Class: Cofactor biosynthesis. Proteins placed by automatic annotation (unreviewed entries).

Sub-pathway: pyridoxine 5'-phosphate from D-erythrose 4-phosphate
Step 3 of 5: phosphoserine transaminase (EC 2.6.1.52). Genes: llap_6069 (A0A2I0UC43)
  O-phospho-L-serine + 2-oxoglutarate = 3-phosphooxypyruvate + L-glutamate [RHEA:14329]
